Organism: Caulobacter henricii. Proteins placed by automatic annotation (unreviewed entries).

Sub-pathway: L-homocysteine from S-adenosyl-L-homocysteine
Step 1 of 1: adenosylhomocysteinase (EC 3.13.2.1). Genes: ahcY (AQ619_00770, A0A0N7JH00)
  S-adenosyl-L-homocysteine + H2O = L-homocysteine + adenosine [RHEA:21708]

Pathway: L-homocysteine biosynthesis (amino-acid biosynthesis) in Caulobacter henricii.
